Alanine and Aspartate Metabolism in Pararhodospirillum photometricum DSM 122
Subsystem of EMBL GEMs Pararhodospirillum photometricum DSM 122, a genome-scale metabolic model of Pararhodospirillum photometricum DSM 122. It holds 6 reactions and 10 genes.
The model file names no subsystems; reactions are grouped by the subsystem or pathway that their identifiers have in BiGG, VMH, KEGG or MetaCyc, so a group may be only a fragment of its pathway.

reaction | equation | compartment | EC | gene rule | PMID
Alanine racemase | L-Alanine <-> D-Alanine | cytosol | 5.1.1.1 | WP_051014004.1 | -
D-Amino acid dehydrogenase | D-Alanine + FAD + H2O -> FADH2 + Ammonium + Pyruvate | cytosol | 1.4.99.1 | WP_041794177.1 | -
L-alanine transaminase | 2-Oxoglutarate + L-Alanine <-> L-Glutamate + Pyruvate | cytosol | 2.6.1.2 | WP_041796807.1 or WP_051013868.1 | -
Aspartate transaminase | 2-Oxoglutarate + L-Aspartate <-> L-Glutamate + Oxaloacetate | cytosol | 2.6.1.1 | WP_014413630.1 or WP_014414222.1 or WP_014415251.1 or WP_041794708.1 or WP_041796010.1 or WP_051013868.1 | -
Asparagine synthase (glutamine-hydrolysing) | L-Aspartate + ATP + L-Glutamine + H2O -> AMP + L-Asparagine + L-Glutamate + H+ + Diphosphate | cytosol | 6.3.5.4 | - | -
L-aspartase | L-Aspartate -> Fumarate + Ammonium | cytosol | 4.3.1.1 | WP_014413850.1 | -